Pathway: Focal adhesion - Phaenicophaeus curvirostris (chestnut-breasted malkoha)
KEGG pathway pcur04510
Organism: Phaenicophaeus curvirostris (chestnut-breasted malkoha) (Eukaryotes > Animals > Birds > other Neoaves)
Projected from a reference pathway through KEGG orthologs, so not all of it need apply to this organism.
Only part of this genome's gene assignments is listed here.
Class: Cellular Processes > Cellular community - eukaryotes

Interactions and regulation (reference wiring, genes placed by orthology):
- VWF group (VWF, THBS1, LAMC1, LAMB1, LAMA2, LAMA1, FN1, COL1A2, COL1A1, COL2A1, COL4A4, COL4A3, COL4A5, COL4A6, COL4A2, COL4A1, COL6A3, COL6A2, COL6A1, COL9A1, COL9A3, COL9A2, LAMA3, LAMA5, LAMA4, LAMB2, LAMB3, LAMB4, LAMC2, LAMC3, CHAD, RELN, SPP1, VTN, TNR, TNC, IBSP) activates the complex of ITGB1 group (ITGB1, ITGB3, ITGB4, ITGB5, ITGB6, ITGB8) + ITGA2B group (ITGA2B, ITGA1, ITGA2, ITGA3, ITGA4, ITGA6, ITGAV, ITGA8, ITGA9, ITGA10, ITGA11).
- ZYX binds ACTN1/ACTN4 and ACTB/ACTG1/138725623 [ACTB_G1].
- ACTN1/ACTN4 binds the complex of ITGB1 group + ITGA2B group.
- EMP2 binds ITGB1 group.
- ITGB1 group binds CAV1/CAV2/CAV3 and PRKCA/PRKCB/PRKCG.
- ITGB1 group activates SRC and PTK2.
- CAV1/CAV2/CAV3 activates FYN.
- FYN activates SHC1 group (SHC1, SHC2, SHC3, SHC4) by phosphorylation.
- SHC1 group activates GRB2.
- GRB2 activates SOS1/SOS2.
- PRKCA/PRKCB/PRKCG activates PTK2 by phosphorylation.
- PTK2 activates PIK3CA group (PIK3CA, PIK3CB, PIK3CD, PIK3R3, PIK3R2, PIK3R1) and GRB2.
- PTK2 phosphorylates SRC, RASGRF1 and BCAR1.
- PTK2 activates SHC1 group and PXN by phosphorylation.
- PTK2 acts indirectly on 138718318 [CAPN2].
- RASGRF1 activates RHOA.
- RHOA activates ROCK1/ROCK2 and PIP5K1C/PIP5K1A/PIP5K1B.
- ROCK1/ROCK2 phosphorylates MYL2 group (MYL2, MYL9, MYL10, 138734511 [MYLPF]).
- ROCK1/ROCK2 inhibits PPP1CB group (PPP1CB, PPP1CA, PPP1CC, PPP1R12A, PPP1R12B) by phosphorylation.
- MYL2 group activates ACTB/ACTG1/138725623 [ACTB_G1].
- PPP1CB group inhibits MYL2 group by dephosphorylation.
- PIP5K1C/PIP5K1A/PIP5K1B is linked to VCL and ACTB/ACTG1/138725623 [ACTB_G1] via 1-Phosphatidyl-D-myo-inositol 4,5-bisphosphate.
- VCL binds ACTN1/ACTN4 and ACTB/ACTG1/138725623 [ACTB_G1].
- PXN binds the complex of ITGB1 group + ITGA2B group, VCL and PARVA/PARVB.
- PXN acts indirectly on ACTB/ACTG1/138725623 [ACTB_G1].
- PARVA/PARVB binds the complex of ITGB1 group + ITGA2B group, ILK and ACTB/ACTG1/138725623 [ACTB_G1].
- ILK binds PXN.
- ILK phosphorylates AKT3/AKT1/138734724 [AKT].
- AKT3/AKT1/138734724 [AKT] inhibits GSK3B by phosphorylation.
- GSK3B inhibits CTNNB1 by phosphorylation.
- CTNNB1 induces expression of CCND1/CCND2/CCND3.
- SRC phosphorylates ARHGAP35/ARHGAP5.
- ARHGAP35/ARHGAP5 inhibits RHOA.
- PIK3CA group is linked to ILK, PDPK1, AKT3/AKT1/138734724 [AKT] and VAV3/VAV2/VAV1 via Phosphatidylinositol-3,4,5-trisphosphate.
- PDPK1 phosphorylates AKT3/AKT1/138734724 [AKT].
- VAV3/VAV2/VAV1 activates RAC2.
- RAC2 activates PAK2/PAK3/PAK6.
- RAC2 acts indirectly on MAPK10/MAPK8/MAPK9 (phosphorylation).
- RAC2 indirectly activates ACTB/ACTG1/138725623 [ACTB_G1].
- PAK2/PAK3/PAK6 phosphorylates RAF1 and MAP2K1.
- PAK2/PAK3/PAK6 inhibits MYLK4/MYLK3 by phosphorylation.
- MYLK4/MYLK3 activates MYL2 group by phosphorylation.
- RAF1 phosphorylates MAP2K1.
- MAP2K1 phosphorylates MAPK1.
- MAPK1 phosphorylates BCL2.
- MAPK10/MAPK8/MAPK9 phosphorylates JUN.
- JUN induces expression of CCND1/CCND2/CCND3.
- BCAR1 activates CRKL/CRK.
- CRKL/CRK activates RAPGEF1 and PXN.
- RAPGEF1 activates RAP1B.
- RAP1B activates MAPK10/MAPK8/MAPK9 and BRAF.
- BRAF phosphorylates MAP2K1.
- PTEN inhibits PTK2 by dephosphorylation.
- PTEN inhibits Phosphatidylinositol-3,4,5-trisphosphate by dephosphorylation.
- Phosphatidylinositol-3,4,5-trisphosphate activates ILK, PDPK1 and AKT3/AKT1/138734724 [AKT].
- CDC42 activates PAK2/PAK3/PAK6.
- CDC42 indirectly activates ACTB/ACTG1/138725623 [ACTB_G1] and RAC2.
- EGF group (EGF, PDGFA, VEGFA, VEGFD, PDGFC, PDGFD, IGF1, HGF) activates EGFR group (EGFR, PDGFRA, ERBB2, IGF1R, PDGFRB, FLT1, FLT4, KDR, MET, 138726229 [FLT1]).
- EGFR group activates SHC1 group, PTK2 and PIK3CA group.
- EMP1 binds EGFR group.

Genes:
- PIP5K1C (138731763): 1-phosphatidylinositol-4-phosphate 5-kinase [K00889; EC 2.7.1.68]
- PIP5K1A (138732191): 1-phosphatidylinositol-4-phosphate 5-kinase [K00889; EC 2.7.1.68]
- PIP5K1B (138733728): 1-phosphatidylinositol-4-phosphate 5-kinase [K00889; EC 2.7.1.68]
- MYLK4 (138718883): myosin-light-chain kinase [K00907; EC 2.7.11.18]
- MYLK3 (138726769): myosin-light-chain kinase [K00907; EC 2.7.11.18]
- PIK3CA (138724704): phosphatidylinositol-4,5-bisphosphate 3-kinase catalytic subunit alpha/beta/delta [K00922; EC 2.7.1.153]
- PIK3CB (138724960): phosphatidylinositol-4,5-bisphosphate 3-kinase catalytic subunit alpha/beta/delta [K00922; EC 2.7.1.153]
- PIK3CD (138729995): phosphatidylinositol-4,5-bisphosphate 3-kinase catalytic subunit alpha/beta/delta [K00922; EC 2.7.1.153]
- PTEN (138723999): phosphatidylinositol-3,4,5-trisphosphate 3-phosphatase and dual-specificity protein phosphatase PTEN [K01110; EC 3.1.3.16, 3.1.3.48, 3.1.3.67]
- CTNNB1 (138722117): catenin beta 1 [K02105]
- BCL2 (138718867): apoptosis regulator Bcl-2 [K02161]
- PIK3R3 (138723687): phosphoinositide-3-kinase regulatory subunit alpha/beta/delta [K02649]
- PIK3R2 (138731824): phosphoinositide-3-kinase regulatory subunit alpha/beta/delta [K02649]
- PIK3R1 (138733511): phosphoinositide-3-kinase regulatory subunit alpha/beta/delta [K02649]
- PRKCA (138728871): classical protein kinase C alpha type [K02677; EC 2.7.11.13]
- GSK3B (138725837): glycogen synthase kinase 3 beta [K03083; EC 2.7.11.26]
- SOS1 (138718396): son of sevenless [K03099]
- SOS2 (138720497): son of sevenless [K03099]
- 138718318: calpain-2 [K03853; EC 3.4.22.53]
- VWF (138723944): von Willebrand factor [K03900]
- RASGRF1 (138725559): Ras-specific guanine nucleotide-releasing factor 1 [K04349]
- EGF (138719911): epidermal growth factor [K04357]
- PDGFA (138727730): platelet-derived growth factor subunit A [K04359]
- EGFR (138722037): epidermal growth factor receptor [K04361; EC 2.7.10.1]
- PDGFRA (138720154): platelet-derived growth factor receptor alpha [K04363; EC 2.7.10.1]
- GRB2 (138728786): growth factor receptor-bound protein 2 [K04364]
- BRAF (138721560): B-Raf proto-oncogene serine/threonine-protein kinase [K04365; EC 2.7.11.1]
- RAF1 (138725107): RAF proto-oncogene serine/threonine-protein kinase [K04366; EC 2.7.11.1]
- MAP2K1 (138725519): mitogen-activated protein kinase kinase 1 [K04368; EC 2.7.12.2]
- MAPK1 (138727869): mitogen-activated protein kinase 1/3 [K04371; EC 2.7.11.24]
- CDC42 (138730129): cell division control protein 42 [K04393]
- PAK2 (138724869): p21-activated kinase 2 [K04410; EC 2.7.11.1]
- CRKL (138727832): C-crk adapter molecule crk [K04438]
- CRK (138729678): C-crk adapter molecule crk [K04438]
- MAPK10 (138719864): mitogen-activated protein kinase 8/9/10 (c-Jun N-terminal kinase) [K04440; EC 2.7.11.24]
- MAPK8 (138724348): mitogen-activated protein kinase 8/9/10 (c-Jun N-terminal kinase) [K04440; EC 2.7.11.24]
- MAPK9 (138726882): mitogen-activated protein kinase 8/9/10 (c-Jun N-terminal kinase) [K04440; EC 2.7.11.24]
- JUN (138723043): transcription factor AP-1 [K04448]
- AKT3 (138718144): RAC serine/threonine-protein kinase [K04456; EC 2.7.11.1]
- AKT1 (138721626): RAC serine/threonine-protein kinase [K04456; EC 2.7.11.1]
- 138734724: RAC serine/threonine-protein kinase [K04456; EC 2.7.11.1]
- CCND1 (138720946): G1/S-specific cyclin-D1 [K04503]
- RHOA (138725397): Ras homolog gene family, member A [K04513]
- ROCK1 (138719061): Rho-associated protein kinase 1 [K04514; EC 2.7.11.39]
- XIAP (138725966): E3 ubiquitin-protein ligase XIAP [K04725; EC 2.3.2.27]
- ERBB2 (138731345): receptor tyrosine-protein kinase erbB-2 [K05083; EC 2.7.10.1]
- IGF1R (138725860): insulin-like growth factor 1 receptor [K05087; EC 2.7.10.1]
- PDGFRB (138727169): platelet-derived growth factor receptor beta [K05089; EC 2.7.10.1]
- 138726229: FMS-like tyrosine kinase 1 [K05096; EC 2.7.10.1]
- FLT1 (138735020): FMS-like tyrosine kinase 1 [K05096; EC 2.7.10.1]
- FLT4 (138727019): FMS-like tyrosine kinase 4 [K05097; EC 2.7.10.1]
- KDR (138720137): kinase insert domain protein receptor [K05098; EC 2.7.10.1]
- MET (138717388): proto-oncogene tyrosine-protein kinase Met [K05099; EC 2.7.10.1]
- VEGFA (138718235): vascular endothelial growth factor A [K05448]
- VEGFD (138730198): vascular endothelial growth factor C/D [K05449]
- PDGFC (138720081): platelet derived growth factor C/D [K05450]
- PDGFD (138735470): platelet derived growth factor C/D [K05450]
- IGF1 (138721885): insulin-like growth factor 1 [K05459]
- HGF (138730861): hepatocyte growth factor [K05460]
- LAMC1 (138723363): laminin, gamma 1 [K05635]
- LAMB1 (138734966): laminin, beta 1 [K05636]
- LAMA2 (138717901): laminin, alpha 1/2 [K05637]
- LAMA1 (138719034): laminin, alpha 1/2 [K05637]
- 138725623: actin beta/gamma 1 [K05692]
- ACTB (138727791): actin beta/gamma 1 [K05692]
- ACTG1 (138728678): actin beta/gamma 1 [K05692]
- ACTN1 (138721291): actinin alpha 1/4 [K05699]
- ACTN4 (138734528): actinin alpha 1/4 [K05699]
- VCL (138724237): vinculin [K05700]
- FYN (138717842): tyrosine-protein kinase Fyn [K05703; EC 2.7.10.2]
- SRC (138728267): tyrosine-protein kinase Src [K05704; EC 2.7.10.2]
- FN1 (138722428): fibronectin 1 [K05717]
- ITGB1 (138721863): integrin beta 1 [K05719]
- PTK2 (138719419): focal adhesion kinase 1 [K05725; EC 2.7.10.2]
- BCAR1 (138726710): breast cancer anti-estrogen resistance 1 [K05726]
- VAV3 (138723486): guanine nucleotide exchange factor VAV [K05730]
- VAV2 (138729428): guanine nucleotide exchange factor VAV [K05730]
- VAV1 (138734039): guanine nucleotide exchange factor VAV [K05730]
- ARHGAP35 (138734737): glucocorticoid receptor DNA-binding factor 1 [K05732]
- PAK3 (138726257): p21-activated kinase 3 [K05733; EC 2.7.11.1]
- PAK6 (138720828): p21-activated kinase 6 [K05735; EC 2.7.11.1]
- PXN (138727921): paxillin [K05760]
- COL1A2 (138721990): collagen type I alpha [K06236]
- COL1A1 (138731364): collagen type I alpha [K06236]
- COL4A4 (138724567): collagen type IV alpha [K06237]
- COL4A3 (138724740): collagen type IV alpha [K06237]
- COL4A5 (138726181): collagen type IV alpha [K06237]
- COL4A6 (138726183): collagen type IV alpha [K06237]
- COL4A2 (138735436): collagen type IV alpha [K06237]
- COL4A1 (138735437): collagen type IV alpha [K06237]
- COL6A3 (138722452): collagen type VI alpha [K06238]
- COL6A2 (138722549): collagen type VI alpha [K06238]
- COL6A1 (138722582): collagen type VI alpha [K06238]
- LAMA3 (138719077): laminin, alpha 3/5 [K06240]
- LAMA5 (138728644): laminin, alpha 3/5 [K06240]
- LAMA4 (138717840): laminin, alpha 4 [K06241]
- LAMB2 (138725291): laminin, beta 2 [K06243]
- LAMB3 (138730671): laminin, beta 3 [K06244]
- LAMB4 (138735190): laminin, beta 4 [K06245]
- LAMC2 (138723365): laminin, gamma 2 [K06246]
- LAMC3 (138729255): laminin, gamma 3 [K06247]
- CHAD (138728902): chondroadherin [K06248]
- RELN (138733959): reelin [K06249; EC 3.4.21.-]
- SPP1 (138719871): secreted phosphoprotein 1 [K06250]
- VTN (138729636): vitronectin [K06251]
- TNR (138723504): tenascin [K06252]
- TNC (138729109): tenascin [K06252]
- IBSP (138719867): integrin binding sialoprotein [K06253]
- PPP1CB (138718257): serine/threonine-protein phosphatase PP1 catalytic subunit [K06269; EC 3.1.3.16]
- PPP1CA (138720833): serine/threonine-protein phosphatase PP1 catalytic subunit [K06269; EC 3.1.3.16]
- PPP1CC (138728194): serine/threonine-protein phosphatase PP1 catalytic subunit [K06269; EC 3.1.3.16]
- PPP1R12A (138721129): protein phosphatase 1 regulatory subunit 12A [K06270]
- ILK (138734124): integrin-linked kinase [K06272; EC 2.7.11.1]
- ZYX (138725198): zyxin [K06273]
- PARVA (138721005): parvin [K06275]
- PARVB (138724648): parvin [K06275]
- PDPK1 (138727819): 3-phosphoinositide dependent protein kinase-1 [K06276; EC 2.7.11.1]
- RAPGEF1 (138729285): Rap guanine nucleotide exchange factor 1 [K06277]
- CAV1 (138717540): caveolin 1 [K06278]
- SHC1 (138732244): SHC-transforming protein 1 [K06279]
- ITGA2B (138731283): integrin alpha 2B [K06476]
- ITGA1 (138733374): integrin alpha 1 [K06480]
- ITGA2 (138733373): integrin alpha 2 [K06481]
- ITGA3 (138731168): integrin alpha 3 [K06482]
- ITGA4 (138722523): integrin alpha 4 [K06483]
- ITGA6 (138722668): integrin alpha 6 [K06485]
- ITGAV (138722394): integrin alpha V [K06487]
- ITGB3 (138731191): integrin beta 3 [K06493]
- ITGB4 (138729007): integrin beta 4 [K06525]
- ITGA8 (138721945): integrin alpha 8 [K06584]
- ITGA9 (138722073): integrin alpha 9 [K06585]
- ITGA10 (138732017): integrin alpha 10 [K06586]
- ITGA11 (138725560): integrin alpha 11 [K06587]
- ITGB5 (138722820): integrin beta 5 [K06588]
- ITGB6 (138722724): integrin beta 6 [K06589]
- ITGB8 (138722296): integrin beta 8 [K06591]
- RAP1B (138718194): Ras-related protein Rap-1B [K07836]
- RAC2 (138720287): Ras-related C3 botulinum toxin substrate 2 [K07860]
- COL9A1 (138717419): collagen type IX alpha [K08131]
- COL9A3 (138728648): collagen type IX alpha [K08131]
- COL9A2 (138730361): collagen type IX alpha [K08131]
- CCND2 (138723857): G1/S-specific cyclin-D2 [K10151]
- CCND3 (138730717): G1/S-specific cyclin-D3 [K10152]
- MYL2 (138727885): myosin regulatory light chain 2 [K10351]
- PPP1R12B (138730485): protein phosphatase 1 regulatory subunit 12B [K12329]
- MYL9 (138728431): myosin regulatory light chain 9 [K12755]
- MYL10 (138729549): myosin regulatory light chain 10 [K12756]
- 138734511: fast skeletal myosin light chain 2 [K12758]
- CAV2 (138717530): caveolin 2 [K12958]
- CAV3 (138725262): caveolin 3 [K12959]
- ARHGAP5 (138721392): Rho GTPase-activating protein 5 [K13709]
- BIRC2 (138735430): baculoviral IAP repeat-containing protein 2/3 [K16060]
- THBS1 (138721289): thrombospondin 1 [K16857]
- ROCK2 (138717165): Rho-associated protein kinase 2 [K17388; EC 2.7.11.39]
- SHC2 (138731835): SHC-transforming protein 2 [K17447]
- SHC3 (138733231): SHC-transforming protein 3 [K17448]
- SHC4 (138725666): SHC-transforming protein 4 [K17449]
- PRKCB (138727509): classical protein kinase C beta type [K19662; EC 2.7.11.13]
- PRKCG (138734947): classical protein kinase C gamma type [K19663; EC 2.7.11.13]
- COL2A1 (138732867): collagen type II alpha [K19719]
- EMP1 (138719732): epithelial membrane protein 1 [K26255]
- EMP2 (138727794): epithelial membrane protein 2 [K26256]
